Organism: Pandoraea iniqua. Proteins placed by automatic annotation (unreviewed entries).

Sub-pathway: L-kynurenine from L-tryptophan
Step 1 of 2: tryptophan 2,3-dioxygenase (EC 1.13.11.11). Genes: kynA (PIN31115_03376, A0A5E4WLB8)
  L-tryptophan + O2 = N-formyl-L-kynurenine [RHEA:24536]
Step 2 of 2: arylformamidase (EC 3.5.1.9). Genes: kynB (PIN31115_03374, A0A5E4WLJ4)
  N-formyl-L-kynurenine + H2O = L-kynurenine + formate + H(+) [RHEA:13009]

Pathway: L-tryptophan degradation via kynurenine pathway (amino-acid degradation) in Pandoraea iniqua.
